Rem2
Organism: Mus musculus (translated from human by orthology)
Evidence: text mining, prediction, high-throughput screens or automatic expansion of pathway diagrams; not curated as such by hand
Identifier: E9Q4D5

Text-mined or predicted regulation:
- Transcription factors without a cited paper, each regulates transcription of Rem2: Ctcf, Esr1, Foxa1, Hnf4a, Tfap2c [PAZAR, DoRothEA confidence D]; Znf740 [ReMap, DoRothEA confidence D]